amino acid metabolism > synthesis > branched chain group > common > ketol-acid reductoisomerase;amino acid metabolism > synthesis > branched chain group
Chlamydomonas reinhardtii, MapMan bin assignment (MapMan 3, JGI v5.5)

Parent bin: amino acid metabolism > synthesis > branched chain group > common > ketol-acid reductoisomerase;amino acid metabolism > synthesis
Child terms with annotated genes: amino acid metabolism > synthesis > branched chain group > common > ketol-acid reductoisomerase;amino acid metabolism > synthesis > branched chain group > common (1)

amino acid metabolism > synthesis > branched chain group > common > ketol-acid reductoisomerase;amino acid metabolism > synthesis > branched chain group > common (1):
- CHLRE_10g434750v5 (uncharacterized protein)
